Glycerol degradation via glycerol kinase pathway in Aquisalinus flavus

Class: Polyol metabolism. Proteins placed by automatic annotation (unreviewed entries).

Sub-pathway: sn-glycerol 3-phosphate from glycerol
Step 1 of 1: glycerol kinase (EC 2.7.1.30). Genes: glpK1 (GCM10011342_19840, A0A8J2V1R8)
  glycerol + ATP = sn-glycerol 3-phosphate + ADP + H(+) [RHEA:21644]
